Organism: Vagococcus silagei. Proteins placed by automatic annotation (unreviewed entries).

Member: UTP--glucose-1-phosphate uridylyltransferase (EC 2.7.7.9). Genes: galU (ESZ54_02270, A0A4S3B7V6)
  alpha-D-glucose 1-phosphate + UTP + H(+) = UDP-alpha-D-glucose + diphosphate [RHEA:19889]

Pathway: nucleotide-sugar metabolism (carbohydrate metabolism) in Vagococcus silagei.
